A KEGG organism pathway
Organism: Paramormyrops kingsleyae (Eukaryotes > Animals > Fishes > other Teleostei)
The steps and any description are KEGG's general ones. This genome's genes are matched to them by orthology.

Interactions and regulation (reference wiring, genes placed by orthology):
- Key: -> activation, -| inhibition, => induced expression, =| repressed expression, --- binding, -+- dissociation, ..> indirect effect, -/- lost interaction, ... state change.
- egfra/111841598 [EGFR] -> grb2a/grb2b
- 111835740 [SOS]/111836934 [SOS] --- grb2a/grb2b
- kras/111842404 [KRAS] --- grb2a/grb2b
- kras/111842404 [KRAS] -> braf
- braf phosphorylates map2k1
- map2k1 phosphorylates mapk3/mapk1
- mapk3/mapk1 phosphorylates ets1/111850597 [ETS1]
- mapk3/mapk1 -| etv6/etv7/111847033 [ETV6_7]

Genes:
- piwil2 (111857487): piwi-like protein 2 [K02156]
- piwil1 (111859000): piwi-like protein 1 [K02156]
- fmn2b (111853728): formin-2 isoform X1 [K02184]
- 111859633: formin-2-like [K02184]
- notch1 (111833720): Notch 1 [K02599]
- notch1a (111841844): Notch 1 [K02599]
- cpeb4b (111836020): cytoplasmic polyadenylation element-binding protein 4-like isoform X1 [K02602]
- cpeb2 (111850165): cytoplasmic polyadenylation element-binding protein 2 isoform X1 [K02602]
- cpeb3 (111850357): cytoplasmic polyadenylation element-binding protein 3 isoform X1 [K02602]
- cpeb1 (111857408): cytoplasmic polyadenylation element-binding protein 1 isoform X1 [K02602]
- 111859593: cytoplasmic polyadenylation element-binding protein 4-like isoform X1 [K02602]
- ets1 (111849333): protein C-ets-1 isoform X1 [K02678]
- 111850597: protein C-ets-1-like [K02678]
- 111835740: son of sevenless [K03099]
- 111836934: son of sevenless [K03099]
- etv6 (111845682): transcription factor ETV6 isoform X1 [K03211]
- 111847033: transcription factor ETV6-like [K03211]
- etv7 (111855246): transcription factor ETV7-like [K03211]
- 111841598: epidermal growth factor receptor-like [K04361; EC 2.7.10.1]
- egfra (111845900): epidermal growth factor receptor-like isoform X1 [K04361; EC 2.7.10.1]
- grb2a (111833563): growth factor receptor-bound protein 2-like isoform X1 [K04364]
- grb2b (111834215): growth factor receptor-bound protein 2 [K04364]
- braf (111836730): serine/threonine-protein kinase B-raf isoform X1 [K04365; EC 2.7.11.1]
- map2k1 (111845607): dual specificity mitogen-activated protein kinase kinase 1 [K04368; EC 2.7.12.2]
- mapk3 (111835825): mitogen-activated protein kinase 1-like [K04371; EC 2.7.11.24]
- mapk1 (111857802): mitogen-activated protein kinase 1 [K04371; EC 2.7.11.24]
- 111842404: GTPase KRas-like [K07827]
- kras (111845660): GTPase KRas isoform X1 [K07827]
- notch2 (111860339): LOW QUALITY PROTEIN: neurogenic locus notch homolog protein 2-like [K20994]
- notch3 (111849200): Notch 3 [K20995]

The pathway described above: Dorso-ventral axis formation - Paramormyrops kingsleyae
KEGG pathway pki04320
Class: Organismal Systems > Development and regeneration
